One subsystem of 16bestgem Dictyota dichotoma MALE, a genome-scale metabolic model of Dictyota dichotoma: 3 reactions and 11 genes.

- chondroitin-[core protein] + 3'-phosphoadenylyl-sulfate → H+ + a [chondroitin-sulfate] containing 4-O-sulfo-N-acetylgalactosamine + adenosine 3',5'-bisphosphate in the cytosol. 3'-phosphoadenylyl-sulfate:chondroitin 4'-sulfotransferase, encoded by (D_dichotoma_M_contig3502_11890_1 and D_dichotoma_M_contig2276_7649_1) or (D_dichotoma_M_contig202_6423_1 and D_dichotoma_M_contig2473_8488_1 and D_dichotoma_M_contig202_6420_1) or (D_dichotoma_M_contig3062_10606_1 and D_dichotoma_M_contig1701_4788_1 and D_dichotoma_M_contig628_17183_1).
- a [chondroitin-sulfate] containing 4-O-sulfo-N-acetylgalactosamine + 3'-phosphoadenylyl-sulfate → a [chondroitin-sulfate] containing 4,6-di-O-sulfo-N-acetyl-D-galactosamine + adenosine 3',5'-bisphosphate + H+ in the cytosol. 3'-phosphoadenylyl-sulfate:[dermatan]-4-O-sulfo-N-acetyl-D-galactosamine 6-O-sulfotransferase, encoded by D_dichotoma_M_contig3502_11890_1 and D_dichotoma_M_contig2276_7649_1.
- 3'-phosphoadenylyl-sulfate + chondroitin-[core protein] → adenosine 3',5'-bisphosphate + a [chondroitin-sulfate] containing 6-O-sulfo-N-acetylgalactosamine + H+ in the cytosol. 3'-phosphoadenosine 5'-phosphosulfate (PAPS):chondroitin sulfate sulfotransferase, encoded by (D_dichotoma_M_contig1337_2571_1) or (D_dichotoma_M_contig554_16222_1 and D_dichotoma_M_contig554_16223_1).

Genes: D_dichotoma_M_contig3502_11890_1, D_dichotoma_M_contig2276_7649_1, D_dichotoma_M_contig202_6423_1, D_dichotoma_M_contig2473_8488_1, D_dichotoma_M_contig202_6420_1, D_dichotoma_M_contig3062_10606_1, D_dichotoma_M_contig1701_4788_1, D_dichotoma_M_contig628_17183_1, D_dichotoma_M_contig1337_2571_1, D_dichotoma_M_contig554_16222_1, D_dichotoma_M_contig554_16223_1

Subsystem: chondroitin sulfate biosynthesis